Organism: Arthrobacter terricola. Proteins placed by automatic annotation (unreviewed entries).

Sub-pathway: UDP-N-acetyl-alpha-D-glucosamine from N-acetyl-alpha-D-glucosamine 1-phosphate
Step 1 of 1: UDP-N-acetylglucosamine diphosphorylase (EC 2.7.7.23); glucosamine-1-phosphate N-acetyltransferase (EC 2.3.1.157). Genes: glmU (E1809_09940, A0A4R5KP64)
  N-acetyl-alpha-D-glucosamine 1-phosphate + UTP + H(+) = UDP-N-acetyl-alpha-D-glucosamine + diphosphate [RHEA:13509]
  alpha-D-glucosamine 1-phosphate + acetyl-CoA = N-acetyl-alpha-D-glucosamine 1-phosphate + CoA + H(+) [RHEA:13725]

Pathway: UDP-N-acetyl-alpha-D-glucosamine biosynthesis (nucleotide-sugar biosynthesis) in Arthrobacter terricola.
